Prephenate biosynthesis in Nitrosovibrio tenuis

Class: Metabolic intermediate biosynthesis. Proteins placed by automatic annotation (unreviewed entries).

Sub-pathway: prephenate from chorismate
Step 1 of 1: chorismate mutase (EC 5.4.99.5); prephenate dehydratase (EC 4.2.1.51). Genes: SAMN05216387_10371 (A0A1H7K101)
  chorismate = prephenate [RHEA:13897]
  prephenate + H(+) = 3-phenylpyruvate + CO2 + H2O [RHEA:21648]
